microRNA family: miR-182 (seed UUGGCAA)
Species: Rattus norvegicus
Database: TargetScanHuman 8.0
Description: Members: rno-miR-182 UUUGGCAAUGGUAGAACUCACACCG
Method: default predictions from seed matches in 3' UTRs; a lower score predicts stronger repression; sites lie in this species' sequence aligned to the human 3' UTR, and genes are matched by the human symbol

Cumulative weighted context++ score -0.4 or lower (98):
- Aadat (aminoadipate aminotransferase)
- AC003102.1
- Adcy6 (adenylate cyclase 6)
- Add3 (adducin 3)
- Adgra2 (adhesion G protein-coupled receptor A2)
- Adra2c (adrenoceptor alpha 2C)
- Ahr (aryl hydrocarbon receptor)
- Arhgef3 (Rho guanine nucleotide exchange factor 3)
- Atoh8 (atonal bHLH transcription factor 8)
- Bcl2l12 (Bcl2 like 12)
- Bcl2l13 (Bcl2-like 13)
- BOD1L2
- C19orf26
- Camsap2 (calmodulin regulated spectrin-associated protein family, member 2)
- Cd2ap (CD2-associated protein)
- Cdo1 (cysteine dioxygenase type 1)
- Cep83 (centrosomal protein 83)
- Cfl1 (cofilin 1)
- Chmp1a (charged multivesicular body protein 1A)
- Chmp2b (charged multivesicular body protein 2B)
- Clptm1l (CLPTM1-like)
- Col25a1 (collagen type XXV alpha 1 chain)
- Cttn (cortactin)
- Dab1 (DAB adaptor protein 1)
- Dgcr2 (DiGeorge syndrome critical region gene 2)
- Dgkh (diacylglycerol kinase, eta)
- Ebf3 (EBF transcription factor 3)
- Elavl4 (ELAV like RNA binding protein 4)
- Fam167a (family with sequence similarity 167, member A)
- Fam171a1 (family with sequence similarity 171, member A1)
- Fam222b (family with sequence similarity 222, member B)
- Fam78a (family with sequence similarity 78, member A)
- Fbxw7 (F-box and WD repeat domain containing 7)
- FLJ00388
- Flot1 (flotillin 1)
- Foxf2 (forkhead box F2)
- Frs2 (fibroblast growth factor receptor substrate 2)
- Fut9 (fucosyltransferase 9)
- Glb1l (galactosidase, beta 1-like)
- Gna13 (G protein subunit alpha 13)
- Has2 (hyaluronan synthase 2)
- Inpp5a (inositol polyphosphate-5-phosphatase A)
- Ints13 (integrator complex subunit 13)
- Ktn1 (kinectin 1)
- Lrch2 (leucine rich repeats and calponin homology domain containing 2)
- Med1 (mediator complex subunit 1)
- Mob1b (MOB kinase activator 1B)
- Mterf3 (mitochondrial transcription termination factor 3)
- Ncald (neurocalcin delta)
- Ntng1 (netrin G1)
- Nus1 (NUS1 dehydrodolichyl diphosphate synthase subunit)
- Paip2 (poly(A) binding protein interacting protein 2)
- Palld (palladin, cytoskeletal associated protein)
- Parm1 (prostate androgen-regulated mucin-like protein 1)
- Pax5 (paired box 5)
- Pcdh8 (protocadherin 8)
- Phf21b (PHD finger protein 21B)
- Pirt (phosphoinositide-interacting regulator of transient receptor potential channels)
- Pnpla2 (patatin like domain 2, triacylglycerol lipase)
- Ppil1 (peptidylprolyl isomerase like 1)
- Prelid3b (PRELI domain containing 3B)
- Prkacb (protein kinase cAMP-activated catalytic subunit beta)
- Prps2 (phosphoribosyl pyrophosphate synthetase 2)
- Prr3 (proline rich 3)
- Prrg3 (proline rich and Gla domain 3)
- Rab6b (RAB6B, member RAS oncogene family)
- Rac1 (Rac family small GTPase 1)
- Rarg (retinoic acid receptor, gamma)
- Rasa1 (RAS p21 protein activator 1)
- Rd3 (RD3 regulator of GUCY2D)
- Rgs17 (regulator of G-protein signaling 17)
- Satb2 (SATB homeobox 2)
- Slc25a51 (solute carrier family 25, member 51)
- Slc39a9 (solute carrier family 39, member 9)
- Smim14 (small integral membrane protein 14)
- Snx17 (sorting nexin 17)
- Snx30 (sorting nexin family member 30)
- Taf15 (TATA-box binding protein associated factor 15)
- Tgfbi (transforming growth factor, beta induced)
- Tmem115 (transmembrane protein 115)
- Tmem145 (transmembrane protein 145)
- Tmem47 (transmembrane protein 47)
- Tmem50b (transmembrane protein 50B)
- Tns3 (tensin 3)
- Ube2q2 (ubiquitin conjugating enzyme E2 Q2)
- Usp13 (ubiquitin specific peptidase 13)
- Usp6nl (USP6 N-terminal like)
- Vamp3 (vesicle-associated membrane protein 3)
- Vat1l (vesicle amine transport 1-like)
- Wfdc9 (WAP four-disulfide core domain 9)
- Whr1 (winged helix repair factor 1)
- Wipi2 (WD repeat domain, phosphoinositide interacting 2)
- Xpr1 (xenotropic and polytropic retrovirus receptor 1)
- Ywhag (tyrosine 3-monooxygenase/tryptophan 5-monooxygenase activation protein, gamma)
- Zfand4 (zinc finger AN1-type containing 4)
- Zfc3h1 (zinc finger, C3H1-type containing)
- Zfp36l1 (zinc finger protein 36, C3H type-like 1)
- Zfp697 (zinc finger protein 697)

Score from -0.4 to -0.2 (374):
Aatk, AC012215.1, Adamts18, Adgrl2, Agmat, Ahcyl1, Amph, Ankib1, Ankrd27, Ankrd28, Ankrd52, Arf4, Arhgap29, Arid2, Arl4c, Armc1, As3mt, Astn1, Atf7ip, Atp9a, B4galnt1, B4galt6, Babam2, Bag4, Bcat2,
Bcl2, Bdnf, Bmp2k, Bmper, Bnc2, Brpf3, C16orf70, C9, Cacna2d2, Cacnb4, Cadm2, Camk2n1, Casp2, Cbfa2t3, Cbx2, Ccdc117, Ccdc92, Ccn4, Ccnd2, Ccnj, Cd164, Cdc27, Cdc37, Cdh20, Cebpa,
Celf1, Celf6, Cep250, Chic1, Chl1, Chmp1b, Cited2, Clic5, Clock, Clvs1, Cnn3, Cnnm3, Cntn6, Cobll1, Cog3, Cops5, Coro1c, Creb1, Ctdsp1, Cul5, Cxadr, Cyb561, Cyrib, Daam1, Dazap2,
Dcun1d1, Dcun1d3, Ddah1, Dennd6a, Denr, Dixdc1, Dlgap2, DNAH10OS, Dnajb9, Dock4, Dock9, Dok4, Drgx, Dscam, Dusp22, Ebf1, Ednrb, Eea1, Efnb2, Egr3, Eif3j, Eif4ebp2, Eif5, Ell, Ell2,
Eomes, Epas1, Esyt1, Etf1, Evi5, Ezr, Fam110b, Fam149b1, Fam168a, Fam43a, Fam53c, Fbxo33, Fbxo41, Fbxw11, Fem1c, Fgf14, Fgf9, Fmr1, Fndc3b, Fosl2, Foxk2, Foxo3, Foxq1, Frmd4a, Fxr1,
Fyttd1, Fzd3, GAB4, Gad2, Gdf6, Gdnf, Gja3, Gk, Gnaq, Gpr155, Gpr22, Gprasp1, Gprasp2, Gprasp3, Grb2, Greb1, Grik3, Grm5, Gxylt1, Hand1, Hecw2, Hes1, Hmgcll1, Hook3, Igdcc3,
Igf1r, Insig2, Ints6, Isl1, Itpr1, Itsn2, Jazf1, Jmjd1c, Kcmf1, Kcnc3, Kcnj14, Kcnj6, Kdelr2, KIAA0087, KIAA0907, KIAA1211, KIAA1217, Kif19, Kif2a, Klf15, Klhl2, Klhl7, Klhl8, Kpna3, L1cam,
Lgi1, Lhx1, Lhx3, Lrrc4, Lsm14a, Maf, Mak, Map1lc3b, Map2k1, Marchf3, Marcks, Mbnl2, Med14, Mef2c, Mfap3, Mitf, Mmd, Mrtfb, Mtch2, Mtss1, Myadm, Myb, Mycbp2, Myo19, Myo1c,
Myo1d, Myrip, Nampt, Ndrg1, Nexmif, Nkx2-2, Nova2, Nptx1, Nptx2, Nrcam, Nrsn1, Nsd2, Numb, Nup37, Nxt2, Ocrl, Onecut3, Oxsr1, Pabpc1l2a, Pafah1b1, Paip1, Pbx2, Pcdh10, Pcdh18, Pcmtd1,
Pcnx1, Pdcd6, Pde7b, Pdzd4, Pdzd8, Peg10, Pex5, Pfn1, Phf13, Phf21a, Phip, Phyhipl, Pik3r1, Plekha7, Plekha8, Plppr4, Polr3g, PP13439, Ppm1l, Ppp1r13l, Ppp1r2, Ppp3r1, Prepl, Prkar1a, Prkd1,
Prrt3, Prrx1, Prune2, Ptp4a1, Ptprg, Rad23b, Rad51, Ralgapb, Ralgps1, Rapgef4, Rapgef5, Rcc2, Rcor1, Retreg1, Rev1, Rftn1, Ric3, Rnf130, Rnf144b, Rnf152, Rock1, RP11-181C3.1, RPA3-AS1, Rprd1b, Rtn4,
S100pbp, Sall4, Samd12, Scrt1, Selenoi, Septin7, Sesn2, Setd7, Sgms2, Sh3bgrl3, Sh3bp4, Sh3kbp1, Shc4, Sik1, Sinhcaf, Siral2, Slain2, Slc16a9, Slc1a1, Slc1a2, Slc26a9, Slc33a1, Slc35a1, Slc35c1, Slc35g1,
Slc39a1, Slc43a2, Slc44a2, Slc5a3, Slc6a6, Slc6a9, Slco3a1, Slitrk4, Smad1, Smad7, Smcr8, Snap23, Snx4, Sox2, Sp3, Sp8, Spats2l, Spin1, Ss18l1, St8sia3, Stk10, Stk17b, Stk26, Stmnd1, Stox2,
Sv2c, Syncrip, Sypl1, Taf4, Taf4b, Tapt1, Tarbp1, Tbr1, Tcf7l2, Tectb, Tex2, Tmem170b, Tmem198, Tob1, Tox3, Tp53inp2, Trabd2b, Trib3, Tsku, Tsnax, Tspan4, Tspan9, Ube2r2, Unc13c, Uprt,
Usp5, USP6, Vps26b, Wasf2, Wasl, Wdr47, Wdr5, Wwox, Xkr4, Yaf2, Ywhae, Zbtb37, Zbtb41, Zc3h6, Zcchc14, Zcchc3, Zdhhc2, Zfand5, Zfp496, Zhx2, Zic3, Zmpste24, ZNF451, Znrf1

Score weaker than -0.2, or not scored (514):
Aak1, Abca2, Abhd13, Ablim1, Acvr1, Adam10, Adam19, Adam22, Adarb2, Adcy2, Add2, Adgrl1, Adgrl3, Aebp2, Ago1, Ago2, Ago3, Ajuba, Akap1, AL590483.1, Aldh6a1, Ammecr1l, Amotl2, Ank3, Anp32b,
Antxr2, Anxa11, Appl1, Arel1, Arhgdia, Arhgef12, Arid3a, Arrdc3, Asap1, Asxl3, Atg7, Atp6v1c1, Atp8a1, Atxn1, Atxn1l, Atxn7, Azin1, B3galt1, Bace2, Bach2, Bend4, Bhlhe22, Bhlhe41, Bicd1, Bicd2,
Bmp2, Bnip3, Bod1l1, Bptf, Brms1l, Brwd1, Brwd3, C1galt1, C1orf106, C20orf194, C2cd2, C5orf30, C6orf106, C7orf41, C7orf60, C9orf72, Cacna1b, Cadm1, Casd1, Castor2, Cbln4, Cbx7, Ccdc50, Ccdc71l, Ccdc88a,
Ccny, Cd47, Cdc42bpa, Cdc42bpg, Cdc73, Cdh8, Cdk1, Celf2, Celsr1, Celsr3, Cep170b, Cep41, Cep85l, Cers2, Chst1, Chst10, Chst11, Clcn5, Clcn6, Cnih4, Cnnm2, Cnot6, Cnot6l, Cnpy3, Cntn1,
Cobl, Col13a1, Col5a1, Cpeb1, Crtc1, Csrnp3, CTC-432M15.3, Ctdp1, Ctdsp2, Cyb561d1, Cyb5b, Cyld, Dab2ip, Dcaf10, Dcx, Ddhd1, Ddi2, Deptor, Dhcr24, Dmrt3, Dmxl1, Dnal1, Dpysl5, Dr1, Dst,
Dusp4, Dync1li2, Dyrk1a, Dyrk2, Edc3, Efna5, Egln1, Ei24, Eif2s1, Eif5a2, Elavl2, Elmo1, Eml5, Entpd1, Ep300, Epb41l4b, Epha3, Epha7, Ephb1, Erbb2, Erg, Erlin1, Ero1b, Esrrg, Etnk2,
Etv3, Evi5l, Evx2, Ext1, F13a1, Fam91a1, Farp1, Fat3, Fbn1, Fbxo28, Fbxo42, Fdx1, Fem1b, Fhl1, Fign, Fkbp15, Fnbp1, Fnbp1l, Foxn3, Foxo1, Foxp2, Frmd5, Fut4, Fyco1, Gab2,
Gabbr1, Gabrb1, Galnt2, Gan, Gcnt1, Gcnt4, Gid4, Git2, Glipr2, Gmfb, Gnai3, Gphn, Gpr158, Gpr173, Gpr85, Gramd1b, Grhl2, Gria1, Grid1, Grid2, H6pd, Hdac7, Hdac9, Hnf4g, Hoxa9,
Hspa13, Hycc2, Ier5l, Igf2bp1, Igsf10, Igsf3, Ikzf1, Ino80d, Insig1, Ipo9, Irf2bpl, Jade2, Jakmip2, Kcnh5, Kcnj13, Kcnj3, Kcnk10, Kctd16, Kctd2, Kctd7, Kdelr1, Kdm2b, Kdm5a, Kdm6a, Kiaa1549,
Klf13, Klf7, Klhl18, Kmt2a, Kpna1, Kpnb1, Lamc1, Larp4, Larp4b, Lasp1, Lcor, Ldb3, Limch1, Lims1, Lmcd1, Lmnb2, Lmod1, Lmtk2, Lpp, Luzp1, Magi1, Map1b, Map2k6, Map3k2, Map3k3,
Mapk1, Mapre1, Mcfd2, Mcmbp, Mctp2, Mdm4, Mecom, Med12l, Mef2d, Meis2, Mettl8, Mgat2, Mllt1, Mmp16, Mras, Mrm2, Msl2, Mtdh, Myd88, Myoz2, N4bp1, Naa50, Nagpa, Nap1l1, Nat8l,
Nckap1, Nf1, Nfasc, Nfat5, Nfic, Nhlrc3, Nipa1, Nipbl, Nkapl, Nlgn2, Nnat, Nnmt, Npffr1, Npy4r, Nr4a3, Nrf1, Nsd1, Nsd3, Nsg1, Nuak1, Nufip2, Nup50, Nup62cl, Ogt, Onecut2,
Pabir1, Pabpc1l2b, Pak3, Pan3, Parpbp, Pax6, Pc, Pcgf3, Pcgf5, Pcmt1, Pcsk5, Pde11a, Pde7a, Pdgfra, Pdia4, Pdxdc1, Pfkm, Pgap4, Phf12, Phf20, Phf20l1, Phldb1, Pias1, Plcg1, Pld1,
Plekhm1, Plod2, Plxna3, Pnisr, Pnpla8, Pomgnt1, Pou2f1, Pou3f3, Pou4f1, Ppm1a, Ppm1f, Ppp1r11, Ppp1r12a, Ppp1r12b, Ppp1r15b, Ppp1r9a, Ppp1r9b, Ppp4r2, Prdm1, Prdm16, Prkce, Prlr, Prpf4b, Prr14l, Ptar1,
Ptchd1, Ptger3, Ptgr3, Ptpn4, Pura, Pygo2, Qki, Qser1, Rab10, Rab11fip5, Rab21, Rab22a, Rab23, Rab2a, Rab3c, Radil, Ralgds, Rapgef6, Rdx, Reck, Reep1, Reps2, Rere, Rgs5, Rhobtb1,
Rictor, Rimbp2, Rimkla, Rims3, Rnf144a, Rnf183, Rnf208, Rnf44, RP1-170O19.20, RPL36A-HNRNPH2, Rps6ka6, Rsf1, Rtl6, Rundc3b, S1pr1, Samd4a, Sap30l, Scn1a, Scn2a, Scn3a, Scn8a, Scn9a, Scube3, Sdc2, Sema6d,
Sephs1, Sesn3, Sez6l2, Sf3b3, Sgms1, Sh3pxd2b, Skap2, Skp1, Slc12a6, Slc22a23, Slc23a2, Slc30a10, Slc30a9, Slc35b4, Slc35d1, Slc39a13, Slc4a1, Slc4a7, Slc7a14, Slc7a8, Slc8a1, Slc9a2, Smg5, Snx18, Snx29,
Sorcs1, Sort1, Sos1, Sowahb, Sox5, Sox6, Spast, Spata13, Spen, Sppl2a, Sprtn, Spry4, Stag1, Stam2, Stard13, Sun2, Surf2, Swap70, Syne2, Taok1, Tbx1, Tead1, Tenm4, Thbs1, Thbs2,
Tln1, Tlr4, Tmem108, Tmem127, Tmem178b, Tmem68, Tmem86a, Tmod2, Tnk2, Tnks2, Tnpo1, Tnrc6a, Tns1, Tox, Tp53inp1, Tpd52, Tpgs2, Trim71, Trim8, Trio, Tsc22d2, Tspan14, Tspoap1, Ttbk2, Ttyh3,
Tut4, Txnl1, Txnrd1, Ube2f, Ube2h, Ube2k, Ube2l3, Ube3c, Ubxn10, Uck2, Unc5d, Unkl, Usp24, Vangl2, Vat1, Vav2, Vcl, Vgll3, Vldlr, Vps53, Wdr76, Wipf1, Wnk2, Wnt2b, Xylt1,
Yes1, Yipf4, Zbtb20, Zbtb7a, Zc3h15, Zdhhc5, Zfp36l2, Zfp532, Zfp704, Zhx1, Zic2, ZNF398, ZNF449, ZNF827
